Riboflavin metabolism - Nitrosopumilus sp. K4
KEGG pathway nip00740
Organism: Nitrosopumilus sp. K4 (Prokaryotes > Archaea > Nitrososphaerota > Nitrosopumilus)
Genes are placed on KEGG's reference pathway by orthology. The organism may not use every step.
Class: Metabolism > Metabolism of cofactors and vitamins

## Riboflavin biosynthesis, fungi, GTP => riboflavin/FMN/FAD (module M00911, partly present)
Step 1: GTP => 2,5-Diamino-6-(5-phospho-D-ribosylamino)pyrimidin-4(3H)-one. Reaction R00425. No gene is listed for this step.
Step 2: 2,5-Diamino-6-(5-phospho-D-ribosylamino)pyrimidin-4(3H)-one => 2,5-Diamino-6-(5-phospho-D-ribitylamino)pyrimidin-4(3H)-one. 2,5-Diamino-6-(5-phospho-D-ribosylamino)pyrimidin-4(3H)-one + NADH + H+ <=> 2,5-Diamino-6-(5-phospho-D-ribitylamino)pyrimidin-4(3H)-one + NAD+ (R09375, EC 1.1.1.302). Catalysed by 2,5-diamino-6-(ribosylamino)-4(3H)-pyrimidinone 5'-phosphate reductase: NsoK4_00200. Alternatively: 2,5-Diamino-6-(5-phospho-D-ribosylamino)pyrimidin-4(3H)-one + NADPH + H+ <=> 2,5-Diamino-6-(5-phospho-D-ribitylamino)pyrimidin-4(3H)-one + NADP+ (R09376, EC 1.1.1.302). Catalysed by 2,5-diamino-6-(ribosylamino)-4(3H)-pyrimidinone 5'-phosphate reductase: NsoK4_00200.
Step 3: 2,5-Diamino-6-(5-phospho-D-ribitylamino)pyrimidin-4(3H)-one => 5-Amino-6-(5'-phospho-D-ribitylamino)uracil. Reaction R09377. No gene is listed for this step.
Step 4: 5-Amino-6-(5'-phospho-D-ribitylamino)uracil => 5-Amino-6-(1-D-ribitylamino)uracil. Reaction R07280. No gene is listed for this step.
Step 5: New starting compound: D-Ribulose 5-phosphate => L-3,4-Dihydroxybutan-2-one 4-phosphate. D-Ribulose 5-phosphate <=> L-3,4-Dihydroxybutan-2-one 4-phosphate + Formate (R07281, EC 4.1.99.12). Catalysed by 3,4-dihydroxy 2-butanone 4-phosphate synthase: ribB (NsoK4_00180).
Step 6: 5-Amino-6-(1-D-ribitylamino)uracil + L-3,4-Dihydroxybutan-2-one 4-phosphate => 6,7-Dimethyl-8-(D-ribityl)lumazine. 5-Amino-6-(1-D-ribitylamino)uracil + L-3,4-Dihydroxybutan-2-one 4-phosphate <=> 6,7-Dimethyl-8-(D-ribityl)lumazine + 2 H2O + Orthophosphate (R04457, EC 2.5.1.78). Catalysed by 6,7-dimethyl-8-ribityllumazine synthase: NsoK4_00185.
Step 7: 6,7-Dimethyl-8-(D-ribityl)lumazine => Riboflavin. 2 6,7-Dimethyl-8-(D-ribityl)lumazine <=> Riboflavin + 5-Amino-6-(1-D-ribitylamino)uracil (R00066, EC 2.5.1.9). Catalysed by riboflavin synthase: NsoK4_00175.
Step 8: Riboflavin => FMN. Reaction R00549. No gene is listed for this step.
Step 9: FMN => FAD. ATP + FMN <=> Diphosphate + FAD (R00161, EC 2.7.7.2). Catalysed by FAD synthetase: NsoK4_01550.

## Further reactions
  GTP => 2-Amino-5-formylamino-6-(5-phospho-D-ribosylamino)pyrimidin-4(3H)-one. GTP + 3 H2O <=> 2-Amino-5-formylamino-6-(5-phospho-D-ribosylamino)pyrimidin-4(3H)-one + 2 Orthophosphate (R07306, EC 3.5.4.29). Catalysed by GTP cyclohydrolase IIa: NsoK4_00190.
  Riboflavin => FMN. CTP + Riboflavin <=> CDP + FMN (R08574, EC 2.7.1.161). Catalysed by riboflavin kinase, archaea type: NsoK4_01540.
  Reduced FMN => Dimethylbenzimidazole. Reduced FMN + Oxygen <=> Dimethylbenzimidazole + D-Erythrose 4-phosphate + H2O (R09083, EC 1.13.11.79). Catalysed by 5,6-dimethylbenzimidazole synthase: bluB (NsoK4_09700).
  Dimethylallyl phosphate + Reduced FMN => Prenylated FMNH2. Dimethylallyl phosphate + Reduced FMN <=> Prenylated FMNH2 + Orthophosphate (R11225, EC 2.5.1.129). Catalysed by flavin prenyltransferase: NsoK4_03665.
  Dimethylallyl diphosphate => Dimethylallyl phosphate. Dimethylallyl diphosphate + H2O <=> Dimethylallyl phosphate + Orthophosphate (R12896, EC 3.6.1.-). Catalysed by ADP-ribose diphosphatase: NsoK4_09810.
